One subsystem of EMBL GEMs Rhodoferax fermentans JCM 7819, a genome-scale metabolic model of Rhodoferax fermentans JCM 7819: 11 reactions and 14 genes.
The model file names no subsystems; reactions are grouped by the subsystem or pathway that their identifiers have in BiGG, VMH, KEGG or MetaCyc, so a group may be only a fragment of its pathway.

reaction | equation | compartment | EC | gene rule | PMID
Alanine racemase | L-Alanine <=> D-Alanine | cytosol | 5.1.1.1 | WP_078365438.1 | -
D-Amino acid dehydrogenase | D-Alanine + FAD + H2O => FADH2 + Ammonium + Pyruvate | cytosol | 1.4.99.1 | WP_078365154.1 | -
L-alanine transaminase | 2-Oxoglutarate + L-Alanine <=> L-Glutamate + Pyruvate | cytosol | 2.6.1.2 | WP_078366089.1 or WP_078366206.1 | -
Aspartate transaminase | 2-Oxoglutarate + L-Aspartate <=> L-Glutamate + Oxaloacetate | cytosol | 2.6.1.1 | WP_078364348.1 or WP_078365574.1 or WP_078366089.1 or WP_078366206.1 | -
E L-alanine-alpha-keto acid aminotransferase | L-Alanine + Oxaloacetate <=> L-Aspartate + Pyruvate | cytosol | 2.6.1.12 | WP_078365071.1 | -
Asparagine synthase (glutamine-hydrolysing) | L-Aspartate + ATP + L-Glutamine + H2O => AMP + L-Asparagine + L-Glutamate + H+ + Diphosphate | cytosol | 6.3.5.4 | WP_078365135.1 or WP_078366153.1 | -
L-asparaginase | L-Asparagine + H2O => L-Aspartate + Ammonium | cytosol | 3.5.1.38 | WP_078365965.1 or WP_078366722.1 | -
L-aspartate oxidase | L-Aspartate + H2O + O2 => Hydrogen peroxide + Ammonium + Oxaloacetate | cytosol | 1.4.3.2 | WP_078363704.1 | -
L-aspartase | L-Aspartate => Fumarate + Ammonium | cytosol | 4.3.1.1 | WP_078363805.1 | -
Aspartate semialdehyde dehydrogenase  irreversible | 4-Phospho-L-aspartate + H+ + NADPH => L-Aspartate 4-semialdehyde + NADP+ + Phosphate | cytosol | 1.2.1.11 | WP_078364044.1 | -
L-asparaginase | L-Asparagine + H2O => L-Aspartate + Ammonium | periplasm | 3.5.1.38 | WP_078366722.1 | -

Subsystem: Alanine and Aspartate Metabolism